MapMan bin: Photosynthesis > photophosphorylation > photosystem II > photosynthetic acclimation > thylakoid grana stacking > regulatory factor (CURT)
Species: Ananas comosus
Database: MapMan bin assignment (PLAZA 5.0)
Identifier: 1.1.1.5.4.2
Parent bin: Photosynthesis > photophosphorylation > photosystem II > photosynthetic acclimation > thylakoid grana stacking

Genes assigned to this bin (6):
- Aco001057
- Aco002743
- Aco018127
- LOC109708262 (protein CURVATURE THYLAKOID 1B, chloroplastic-like)
- LOC109711660 (protein CURVATURE THYLAKOID 1A, chloroplastic-like)
- LOC109713604 (protein CURVATURE THYLAKOID 1B, chloroplastic-like)
